MapMan bin: Plant reproduction > flowering > floral meristem identity control > regulatory protein (SVP/AGL24)
Species: Spirodela polyrhiza
Database: MapMan bin assignment (MapMan store resource 545)
Identifier: 28.1.4.6
Parent bin: Plant reproduction > flowering > floral meristem identity control

Genes assigned to this bin (4):
spipo0g0120600, spipo20g0020600, spipo20g0020800, spipo20g0021000
